Organism: Citrus clementina
Source: MapMan bin assignment (PLAZA 5.0)

Genes assigned to this bin (2):
- Ciclev10002827m.g
- LOC18040743 (probable tRNA N6-adenosine threonylcarbamoyltransferase)

MapMan bin: RNA processing > RNA modification > N6-threonylcarbamoylation > KEOPS/EKC threonylcarbamoyl-AMP synthase complex > component KAE1
Identifier: 16.5.2.2.1
Parent bin: RNA processing > RNA modification > N6-threonylcarbamoylation > KEOPS/EKC threonylcarbamoyl-AMP synthase complex
